Myo-inositol biosynthesis in Plasmopara halstedii

Class: Polyol metabolism. Proteins placed by automatic annotation (unreviewed entries).

Sub-pathway: myo-inositol from D-glucose 6-phosphate
Step 1 of 2: inositol-3-phosphate synthase (EC 5.5.1.4). Genes: A0A0P1ANG7
  D-glucose 6-phosphate = 1D-myo-inositol 3-phosphate [RHEA:10716]
Step 2 of 2: inositol-phosphate phosphatase (EC 3.1.3.25). Genes: A0A0P1AK14
  a myo-inositol phosphate + H2O = myo-inositol + phosphate [RHEA:24056]
